Organism: Cucumis sativus L.
Source: MapMan bin assignment (PLAZA 5.0)

Genes assigned to this bin (2):
- CsaV3_5G021860
- CsaV3_6G049920

MapMan bin: Chromatin organisation > nucleosome remodeling > other chromatin remodeling activities > Rad5/16-like group > chromatin remodeling factor (Ris1)
Identifier: 12.4.8.3.3
Parent bin: Chromatin organisation > nucleosome remodeling > other chromatin remodeling activities > Rad5/16-like group
